Organism: Paraburkholderia antibiotica. Proteins placed by automatic annotation (unreviewed entries).

Member: long-chain-acyl-CoA dehydrogenase (EC 1.3.8.8); medium-chain acyl-CoA dehydrogenase (EC 1.3.8.7). Genes: HHL14_15750 (A0A7X9ZZC0)
  a long-chain 2,3-saturated fatty acyl-CoA + oxidized [electron-transfer flavoprotein] + H(+) = a long-chain (2E)-enoyl-CoA + reduced [electron-transfer flavoprotein] [RHEA:17721]
  a medium-chain 2,3-saturated fatty acyl-CoA + oxidized [electron-transfer flavoprotein] + H(+) = a medium-chain (2E)-enoyl-CoA + reduced [electron-transfer flavoprotein] [RHEA:14477]
Member: 3-hydroxyacyl-CoA dehydrogenase (EC 1.1.1.35). Genes: HHL14_02585 (A0A7X9X1U4), HHL14_07270 (A0A7X9X399), HHL14_10565 (A0A7X9X4K5), HHL14_07080 (A0A7X9ZW48)
  a (3S)-3-hydroxyacyl-CoA + NAD(+) = a 3-oxoacyl-CoA + NADH + H(+) [RHEA:22432]

Pathway: fatty acid beta-oxidation (lipid metabolism) in Paraburkholderia antibiotica.
